Gut microbiome atlas model msp_1072: Glycerolipid metabolism
Organism: unclassified Christensenellaceae-Catabacteriaceae (metagenomic species pangenome msp_1072)
11 reactions.
The model file names no subsystems; reactions are grouped by the subsystem or pathway that their identifiers have in BiGG, VMH, KEGG or MetaCyc, so a group may be only a fragment of its pathway.

1. Glycerol:NAD+ oxidoreductase (rxn00763), EC 1.1.1.1, 1.1.1.2, 1.1.1.21, 1.1.1.72
   NADH + H+ + D-Glyceraldehyde => NAD + Glycerol  (cytosol)

2. ATP:glycerol 3-phosphotransferase (rxn00615), EC 2.7.1.30
   ATP + Glycerol => ADP + Glycerol-3-phosphate  (cytosol)

3. acyl-CoA:sn-glycerol-3-phosphate 1-O-acyltransferase (rxn05901), EC 2.3.1.15
   Glycerol-3-phosphate + Acyl-CoA => CoA + 1-Acyl-sn-glycerol 3-phosphate  (cytosol)

4. 1-acylglycerol-3-phosphate O-acyltransferase (rxn06140), EC 2.3.1.51
   1-Acyl-sn-glycerol 3-phosphate + Acyl-CoA => CoA + 1,2-diacyl-sn-glycerol 3-phosphate  (cytosol)

5. Glycerol:NADP+ oxidoreductase (rxn00765), EC 1.1.1.1, 1.1.1.2, 1.1.1.21, 1.1.1.72
   NADPH + H+ + D-Glyceraldehyde => NADP + Glycerol  (cytosol)

6. Glycerol-ester acylhydrolase (rxn00983), EC 3.1.1.23, 3.1.1.79
   H2O + Glyceride => Carboxylic acid + H+ + Glycerol  (cytosol)

7. D-Glyceraldehyde:NAD+ oxidoreductase (rxn01286), EC 1.2.1.3
   H2O + NAD + D-Glyceraldehyde => NADH + 2 H+ + Glycerate  (cytosol)

8. Phosphatidylglycerol:membrane-derived-oligosaccharide-D-glucose (rxn06850), EC 2.7.8.20
   Phosphatidylglycerol + Diglucosyl-diacylglycerol <=> 1,2-Diacyl-sn-glycerol + Glycerophosphoglycoglycerolipid  (cytosol)

9. ATP:1,2-diacylglycerol 3-phosphotransferase (rxn06139), EC 2.7.1.107
   ATP + 1,2-Diacyl-sn-glycerol => ADP + 1,2-diacyl-sn-glycerol 3-phosphate  (cytosol)

10. UDP-sulfoquinovose:diacylglycerol alpha-D-sulfoquinovosyltransferase (rxn07172), EC 2.4.1.-
   UDP-6-sulfoquinovose + 1,2-Diacyl-sn-glycerol <=> UDP + SQDG  (cytosol)

11. Digalactosyl-diacylglycerol galactohydrolase (rxn11609), EC 3.2.1.22
   H2O + DGDG => Galactose + MGDG  (cytosol)